Organism: Equus caballus. Proteins placed by automatic annotation (unreviewed entries).

Sub-pathway: L-serine from 3-phospho-D-glycerate
Step 1 of 3: phosphoglycerate dehydrogenase (EC 1.1.1.95). Genes: PHGDH (F7A9G6)
  (2R)-3-phosphoglycerate + NAD(+) = 3-phosphooxypyruvate + NADH + H(+) [RHEA:12641]
Step 2 of 3: phosphoserine transaminase (EC 2.6.1.52). Genes: PSAT1 (F6Q3R5), K9KAZ1
  O-phospho-L-serine + 2-oxoglutarate = 3-phosphooxypyruvate + L-glutamate [RHEA:14329]
Step 3 of 3: phosphoserine phosphatase (EC 3.1.3.3). Genes: PSPH (F6UUR3), K9K418
  O-phospho-L-serine + H2O = L-serine + phosphate [RHEA:21208]
  O-phospho-D-serine + H2O = D-serine + phosphate [RHEA:24873]

Pathway: L-serine biosynthesis (amino-acid biosynthesis) in Equus caballus.
